One subsystem of 1076744.3 (emmamglass/ProbioticsAndWomensHealth), a genome-scale metabolic model of Allofranklinella schreckenbergeri: 10 reactions and 19 genes.
The model file names no subsystems; reactions are grouped by the subsystem or pathway that their identifiers have in BiGG, VMH, KEGG or MetaCyc, so a group may be only a fragment of its pathway.
Gene identifiers with a prefix, such as bmb:BruAb1_1314, appear to be sequence matches in KEGG and can belong to other species.

- FAD + Butyryl-CoA ⇌ Crotonyl-CoA + FADH2 in the cytosol. Butanoyl-CoA:oxygen 2-oxidoreductase (EC 1.3.3.6, 1.3.8.1, 1.3.99.-), encoded by bmb:BruAb1_1314 or rpa:RPA0816 or brc:BCCGELA001_11595 or fnu:FN1424 or aaa:Acav_2079 or otr:OTERR_16260.
- H2O + Crotonyl-CoA ⇌ (S)-3-Hydroxybutyryl-CoA in the cytosol. Probable Enoyl-Coa Hydratase/Isomerase (EC 4.2.1.-, 4.2.1.17, 4.2.1.55), encoded by dpy:BA022_17760 or dex:HWD60_13890 or ccai:NAS2_0987 or mee:DA075_13660.
- NAD + (S)-3-Hydroxybutyryl-CoA ⇌ NADH + H+ + Acetoacetyl-CoA in the cytosol. Long-Chain-3-Hydroxyacyl-Coa Dehydrogenase (EC 1.1.1.211, 1.1.1.35), encoded by dia:Dtpsy_3020.
- 2 Acetyl-CoA ⇌ CoA + Acetoacetyl-CoA in the cytosol. Acetyl-Coa C-Acyltransferase, Putative / 3-Ketoacyl-Coa Thiolase, Putative (EC 2.3.1.9), encoded by melm:C7H73_03870 or reh:H16_A2148 or cser:CCO03_12320.
- Glutaryl-CoA + FAD + H+ ⇌ CO2 + Crotonyl-CoA + FADH2 in the cytosol. Glutaryl-CoA:(acceptor) 2,3-oxidoreductase (decarboxylating) (EC 1.3.99.7), encoded by hpse:HPF_18065.
- (2E)-Dodecenoyl-CoA + FADH2 → Lauroyl-CoA + FAD in the cytosol. Lauroyl-CoA:(acceptor) 2,3-oxidoreductase (EC 1.3.3.6, 1.3.99.-, 1.3.99.13), encoded by rpa:RPA0816 or brc:BCCGELA001_11595 or aaa:Acav_2079.
- (2E)-Octenoyl-CoA + FADH2 → Octanoyl-CoA + FAD in the cytosol. Octanoyl-CoA:oxygen 2-oxidoreductase (EC 1.3.3.6, 1.3.99.-, 1.3.99.13), encoded by rpa:RPA0816 or brc:BCCGELA001_11595 or aaa:Acav_2079.
- (2E)-Decenoyl-CoA + FADH2 → Decanoyl-CoA + FAD in the cytosol. Decanoyl-CoA:(acceptor) 2,3-oxidoreductase (EC 1.3.3.6, 1.3.99.-, 1.3.99.13), encoded by rpa:RPA0816 or brc:BCCGELA001_11595 or aaa:Acav_2079.
- 1-Alcohol + NAD ⇌ RCHO + NADH + H+ in the cytosol. primary_alcohol:NAD+ oxidoreductase (EC 1.1.1.1, 1.1.1.71), encoded by pact:CA264_20025 or dac:Daci_2414 or nwe:SAMEA3174300_1348.
- H2O + NAD + RCHO ⇌ Fatty acid + NADH + 2 H+ in the cytosol. Aldehyde:NAD+ oxidoreductase (EC 1.2.1.3, 1.2.1.5), encoded by aak:AA2016_2685.

Subsystem: Fatty Acid Degradation